MapMan bin: Lipid metabolism > glycerolipid biosynthesis > phosphatidylglycerol > phosphatidylglycerophosphate phosphatase (PTPMT)
Species: Vaccinium macrocarpon
Database: MapMan bin assignment (PLAZA 5.0)
Identifier: 5.2.7.4
Parent bin: Lipid metabolism > glycerolipid biosynthesis > phosphatidylglycerol

Genes assigned to this bin (4):
- vmacro23318
- vmacro13486
- vmacro00016
- vmacro10834
